Pathway: Styrene degradation - Mesorhizobium opportunistum
KEGG pathway mop00643
Organism: Mesorhizobium opportunistum (Prokaryotes > Bacteria > Alphaproteobacteria > Mesorhizobium)
Genes are placed on KEGG's reference pathway by orthology. The organism may not use every step.
Class: Metabolism > Xenobiotics biodegradation and metabolism

Reactions
Homogentisate => 4-Maleylacetoacetate. Homogentisate + Oxygen <=> 4-Maleylacetoacetate (R02519, EC 1.13.11.5). Catalysed by homogentisate 1,2-dioxygenase: Mesop_5019.
4-Maleylacetoacetate <=> 4-Fumarylacetoacetate (R03181, EC 5.2.1.2). Catalysed by maleylacetoacetate isomerase: Mesop_3937.
4-Fumarylacetoacetate => Fumarate + Acetoacetate. Acetoacetate + Fumarate <=> 4-Fumarylacetoacetate + H2O (R01364, EC 3.7.1.2). Catalysed by fumarylacetoacetate (FAA) hydrolase: Mesop_5017.
Acrylic acid => Propenoyl-CoA. Acetyl-CoA + Acrylic acid <=> Acetate + Propenoyl-CoA (R05509, EC 2.8.3.12). Catalysed by glutaconate CoA-transferase, subunit A: Mesop_1123, Mesop_2668; glutaconate CoA-transferase, subunit B: Mesop_1124.
Lactoyl-CoA => (S)-Lactate. Lactoyl-CoA + Acetate <=> (S)-Lactate + Acetyl-CoA (R05508, EC 2.8.3.1). Catalysed by propionate CoA-transferase: Mesop_1902.
Acrylonitrile => Acrylamide. Acrylamide <=> Acrylonitrile + H2O (R05379, EC 4.2.1.84). Catalysed by nitrile hydratase subunit alpha: Mesop_3638; nitrile hydratase subunit beta: Mesop_3639.
Acrylamide => Acrylic acid. Acrylic acid + Ammonia <=> Acrylamide + H2O (R05551, EC 3.5.1.4). Catalysed by amidase: Mesop_0168, Mesop_0633, Mesop_0931, Mesop_1809, Mesop_1963, Mesop_6311, Mesop_3046, Mesop_4666.
3-Vinylcatechol => 2-Hydroxy-6-oxoocta-2,4,7-trienoate. 3-Vinylcatechol + Oxygen <=> 2-Hydroxy-6-oxoocta-2,4,7-trienoate (R05404, EC 1.13.11.2). Catalysed by catechol 2,3-dioxygenase: Mesop_4788.
Phenylacetaldehyde => Phenylacetic acid. Phenylacetaldehyde + NAD+ + H2O <=> Phenylacetic acid + NADH + H+ (R02536, EC 1.2.1.39). Catalysed by phenylacetaldehyde dehydrogenase: Mesop_3054.
Phenylacetonitrile => 2-Phenylacetamide. Phenylacetonitrile + H2O <=> 2-Phenylacetamide (R07854, EC 4.2.1.84). Catalysed by nitrile hydratase subunit alpha: Mesop_3638; nitrile hydratase subunit beta: Mesop_3639.
2-Phenylacetamide => Phenylacetic acid. 2-Phenylacetamide + H2O <=> Phenylacetic acid + Ammonia (R02540, EC 3.5.1.4). Catalysed by amidase: Mesop_0168, Mesop_0633, Mesop_0931, Mesop_1809, Mesop_1963, Mesop_6311, Mesop_3046, Mesop_4666.
